Transport of fatty acids

Organism: Sus scrofa
Source: Reactome R-SSC-804914; GO: long-chain fatty acid transport (GO:0015909)

Inferred computationally, by protein orthology, from the curated human pathway; names of forms and residue numbers follow that pathway's proteins.

References, PMID: 17495600, 12856180

Part of: Transport of vitamins, nucleosides, and related molecules

Steps (the source gives no order):

Reaction 1: LCNs bind lipids
Inputs: LCNs + lipid
Outputs: LCNs:lipids
Compartment: extracellular region
Where:
  LCNs = any of Homologues of LCN1, LCN12, APOD dimer, LCN15, LCN9
  Homologues of LCN1 = any of OBP2B, LCN1 (OBP2B)
  APOD dimer = complex of 2 APOD
  LCNs:lipids = complex of LCNs, lipid
References, PMID: 16504339, 7918467, 7684291, 3453108, 20124557, 19946382

Reaction 2: SLC27A1,4,6 transport LCFAs from extracellular region to cytosol
Inputs: Long chain fatty acids [extracellular region]
Outputs: Long chain fatty acids [cytosol]
Catalyst: SLC27A1,4,6 [plasma membrane], fatty acid transmembrane transporter activity
Where:
  Long chain fatty acids = any of OLEA, DDCX, MYSA, PALM, AA, DECA, LGCA, LINA, stearic acid
  OLEA = oleate
  DDCX = dodecanoate
  MYSA = tetradecanoic acid
  PALM = hexadecanoate
  AA = icosanoic acid
  DECA = decanoate
  LGCA = tetracosanoic acid
  LINA = linoleic acid
  stearic acid = magnesium distearate
  SLC27A1,4,6 = any of SLC27A1, SLC27A4, SLC27A6
References, PMID: 12556534, 12235169, 9878842, 10518211

Genes (8): APOD, LCN12, LCN15, LCN9, OBP2B, SLC27A1, SLC27A4, SLC27A6